Organism: Sporothrix brasiliensis 5110. Proteins placed by automatic annotation (unreviewed entries).

Member: triose-phosphate isomerase (EC 5.3.1.1). Genes: SPBR_03165 (A0A0C2F035), SPBR_07509 (A0A0C2ITD7)
  D-glyceraldehyde 3-phosphate = dihydroxyacetone phosphate [RHEA:18585]
Member: phosphoenolpyruvate carboxykinase (ATP) (EC 4.1.1.49). Genes: SPBR_00138 (A0A0C2J0N8)
  oxaloacetate + ATP = phosphoenolpyruvate + ADP + CO2 [RHEA:18617]
Member: pyruvate carboxylase (EC 6.4.1.1). Genes: SPBR_05495 (A0A0C2IY37)
  hydrogencarbonate + pyruvate + ATP = oxaloacetate + ADP + phosphate + H(+) [RHEA:20844]

Pathway: gluconeogenesis (carbohydrate biosynthesis) in Sporothrix brasiliensis 5110.
